Organism: Acidovorax soli. Proteins placed by automatic annotation (unreviewed entries).

Sub-pathway: (R)-pantoate from 3-methyl-2-oxobutanoate
Step 1 of 2: 3-methyl-2-oxobutanoate hydroxymethyltransferase (EC 2.1.2.11). Genes: panB (SAMN05421875_102131, A0A1H3WAW2), panB (HNP48_005369, A0A7X0PIM7)
  (6R)-5,10-methylene-5,6,7,8-tetrahydrofolate + 3-methyl-2-oxobutanoate + H2O = 2-dehydropantoate + (6S)-5,6,7,8-tetrahydrofolate [RHEA:11824]
Step 2 of 2: 2-dehydropantoate 2-reductase (EC 1.1.1.169). Genes: SAMN05421875_13430 (A0A1H4EF40), HNP48_002491 (A0A7X0PDU8), HNP48_005720 (A0A7X0PJD3), HNP48_000093 (A0A7X0U788), HNP48_002653 (A0A7X0U9A6)
  (R)-pantoate + NADP(+) = 2-dehydropantoate + NADPH + H(+) [RHEA:16233]

Sub-pathway: beta-alanine from L-aspartate
Step 1 of 1: aspartate 1-decarboxylase (EC 4.1.1.11). Genes: panD (SAMN05421875_102119, A0A1H3W7U1), panD (HNP48_005383, A0A7X0UBS7)
  L-aspartate + H(+) = beta-alanine + CO2 [RHEA:19497]

Sub-pathway: (R)-pantothenate from (R)-pantoate and beta-alanine
Step 1 of 1: pantoate--beta-alanine ligase (AMP-forming) (EC 6.3.2.1). Genes: panC (SAMN05421875_102132, A0A1H3WAY1), panC (HNP48_005368, A0A7X0UBS2)
  (R)-pantoate + beta-alanine + ATP = (R)-pantothenate + AMP + diphosphate + H(+) [RHEA:10912]

Pathway: (R)-pantothenate biosynthesis (cofactor biosynthesis) in Acidovorax soli.
